Organism: Bifidobacterium moraviense. Proteins placed by automatic annotation (unreviewed entries).

Sub-pathway: isopentenyl diphosphate from 1-deoxy-D-xylulose 5-phosphate
Step 1 of 6: 1-deoxy-D-xylulose-5-phosphate reductoisomerase (EC 1.1.1.267). Genes: dxr (G1C96_0709, A0A7Y0F169)
  2-C-methyl-D-erythritol 4-phosphate + NADP(+) = 1-deoxy-D-xylulose 5-phosphate + NADPH + H(+) [RHEA:13717]
Step 2 of 6: 2-C-methyl-D-erythritol 4-phosphate cytidylyltransferase (EC 2.7.7.60). Genes: ispD (G1C96_0778, A0A7Y0F1B4)
  2-C-methyl-D-erythritol 4-phosphate + CTP + H(+) = 4-CDP-2-C-methyl-D-erythritol + diphosphate [RHEA:13429]
Step 3 of 6: 4-(cytidine 5'-diphospho)-2-C-methyl-D-erythritol kinase (EC 2.7.1.148). Genes: ispE (G1C96_1608, A0A7Y0HY83)
  4-CDP-2-C-methyl-D-erythritol + ATP = 4-CDP-2-C-methyl-D-erythritol 2-phosphate + ADP + H(+) [RHEA:18437]
Step 4 of 6: 2-C-methyl-D-erythritol 2,4-cyclodiphosphate synthase (EC 4.6.1.12). Genes: ispF (G1C96_0123, A0A7Y0F025)
  4-CDP-2-C-methyl-D-erythritol 2-phosphate = 2-C-methyl-D-erythritol 2,4-cyclic diphosphate + CMP [RHEA:23864]
Step 5 of 6: (E)-4-hydroxy-3-methylbut-2-enyl-diphosphate synthase (flavodoxin) (EC 1.17.7.3). Genes: ispG (G1C96_0708, A0A7Y0F1A5)
  (2E)-4-hydroxy-3-methylbut-2-enyl diphosphate + oxidized [flavodoxin] + H2O + 2 H(+) = 2-C-methyl-D-erythritol 2,4-cyclic diphosphate + reduced [flavodoxin] [RHEA:43604]
Step 6 of 6: 4-hydroxy-3-methylbut-2-enyl diphosphate reductase (EC 1.17.7.4). Genes: ispH (G1C96_1015, A0A7Y0F1S9)
  dimethylallyl diphosphate + 2 oxidized [2Fe-2S]-[ferredoxin] + H2O = (2E)-4-hydroxy-3-methylbut-2-enyl diphosphate + 2 reduced [2Fe-2S]-[ferredoxin] + 2 H(+) [RHEA:24825]
  isopentenyl diphosphate + 2 oxidized [2Fe-2S]-[ferredoxin] + H2O = (2E)-4-hydroxy-3-methylbut-2-enyl diphosphate + 2 reduced [2Fe-2S]-[ferredoxin] + 2 H(+) [RHEA:24488]

Pathway: isopentenyl diphosphate biosynthesis via DXP pathway (isoprenoid biosynthesis) in Bifidobacterium moraviense.
